L-phenylalanine biosynthesis in Gimesia fumaroli

Class: Amino-acid biosynthesis. Proteins placed by automatic annotation (unreviewed entries).

Sub-pathway: phenylpyruvate from prephenate
Step 1 of 1: prephenate dehydratase (EC 4.2.1.51); chorismate mutase (EC 5.4.99.5). Genes: pheA (Enr17x_22030, A0A518IAQ3)
  prephenate + H(+) = 3-phenylpyruvate + CO2 + H2O [RHEA:21648]
  chorismate = prephenate [RHEA:13897]
